Organism: Lacticaseibacillus rhamnosus GG. Proteins placed by automatic annotation (unreviewed entries).

Sub-pathway: GMP from XMP (L-Gln route)
Step 1 of 1: GMP synthase (glutamine-hydrolyzing) (EC 6.3.5.2). Genes: guaA (LRHM_1892, A0A7S7FQV2)
  XMP + L-glutamine + ATP + H2O = GMP + L-glutamate + AMP + diphosphate + 2 H(+) [RHEA:11680]

Pathway: GMP biosynthesis (purine metabolism) in Lacticaseibacillus rhamnosus GG.
